One subsystem of EMBL GEMs Mycobacterium palustre DSM 44572, a genome-scale metabolic model of Mycobacterium palustre DSM 44572: 3 reactions and 4 genes.
The model file names no subsystems; reactions are grouped by the subsystem or pathway that their identifiers have in BiGG, VMH, KEGG or MetaCyc, so a group may be only a fragment of its pathway.

- O2 + Catechol => 2-Hydroxymuconate semialdehyde in the cytosol. Catechol 2 3 dioxygenase (EC 1.13.11.2), encoded by WP_085079680.1.
- H2O + 2-Hydroxymuconate semialdehyde => Formate + 2 H+ + 2-Oxopent-4-enoate in the cytosol. 2 hydroxymuconic semi aldehyde (EC 3.7.1.9), encoded by WP_085076900.1.
- H+ + NADH + O2 + Toluene => H2O + NAD+ + Benzyl alcohol in the cytosol. Toluene monooxygenase  pWW0 (EC 1.14.13, 1.14.13.), encoded by WP_085077859.1 and WP_085078863.1.

Subsystem: Aromatic Compounds Degradation, Toluene Pathway